Organism: Paraburkholderia aromaticivorans. Proteins placed by automatic annotation (unreviewed entries).

Sub-pathway: 1,4-dihydroxy-2-naphthoate from chorismate
Step 6 of 7: 1,4-dihydroxy-2-naphthoyl-CoA synthase (EC 4.1.3.36). Genes: badI (CJU94_39055, A0A248VYT5)
  2-succinylbenzoyl-CoA + H(+) = 1,4-dihydroxy-2-naphthoyl-CoA + H2O [RHEA:26562]

Pathway: 1,4-dihydroxy-2-naphthoate biosynthesis (quinol/quinone metabolism) in Paraburkholderia aromaticivorans.
